N(7)-methylguanine-tRNA biosynthesis in Gracilibacillus orientalis

Class: tRNA modification. Proteins placed by automatic annotation (unreviewed entries).

Member: tRNA (guanine(46)-N(7))-methyltransferase (EC 2.1.1.33). Genes: trmB (SAMN04487943_107258, A0A1I4N1M6)
  guanosine(46) in tRNA + S-adenosyl-L-methionine = N(7)-methylguanosine(46) in tRNA + S-adenosyl-L-homocysteine [RHEA:42708]
